A KEGG organism pathway
Organism: Zalophus californianus (California sea lion) (Eukaryotes > Animals > Mammals > Carnivora)
Projected from a reference pathway through KEGG orthologs, so not all of it need apply to this organism.

## Interactions and regulation (reference wiring, genes placed by orthology)
D-Fructose activates PIK3R3 group (PIK3R3, PIK3R2, PIK3R1, PIK3CB, PIK3CA, PIK3CD).
PIK3R3 group activates Phosphatidylinositol-3,4,5-trisphosphate.
Phosphatidylinositol-3,4,5-trisphosphate activates AKT1/AKT3/AKT2.
AKT1/AKT3/AKT2 indirectly activates SLC2A5.
The complex of TAS1R2 + TAS1R3 activates GNAT3.
GNAT3 activates PLCB2 group (PLCB2, PLCB3, PLCB1, PLCB4).
PLCB2 group activates Diacylglycerol.
Diacylglycerol activates PRKCB.
PRKCB indirectly activates SLC2A2.

## Genes
HK1 (113923473): hexokinase-1 isoform X1 [K00844; EC 2.7.1.1]
HKDC1 (113923888): hexokinase HKDC1 [K00844; EC 2.7.1.1]
HK3 (113929631): hexokinase-3 [K00844; EC 2.7.1.1]
HK2 (113937263): hexokinase-2 isoform X1 [K00844; EC 2.7.1.1]
PIK3CB (113917022): phosphatidylinositol 4,5-bisphosphate 3-kinase catalytic subunit beta isoform isoform X1 [K00922; EC 2.7.1.153]
PIK3CA (113918898): phosphatidylinositol 4,5-bisphosphate 3-kinase catalytic subunit alpha isoform [K00922; EC 2.7.1.153]
PIK3CD (113924761): phosphatidylinositol 4,5-bisphosphate 3-kinase catalytic subunit delta isoform isoform X1 [K00922; EC 2.7.1.153]
G6PC1 (113908233): glucose-6-phosphatase [K01084; EC 3.1.3.9]
G6PC2 (113920140): glucose-6-phosphatase 2 [K01084; EC 3.1.3.9]
G6PC3 (113939539): glucose-6-phosphatase 3 isoform X1 [K01084; EC 3.1.3.9]
AMY2B (113929711): alpha-amylase 2B [K01176; EC 3.2.1.1]
SI (113917271): sucrase-isomaltase, intestinal isoform X1 [K01203; EC 3.2.1.48, 3.2.1.10]
LCT (113920630): lactase-phlorizin hydrolase [K01229; EC 3.2.1.108, 3.2.1.62]
113914347: sodium/potassium-transporting ATPase subunit gamma (FXYD domain-containing ion transport regulator 2) [K01538]
ATP1A1 (113926396): sodium/potassium-transporting ATPase subunit alpha-1 isoform X1 [K01539; EC 7.2.2.13]
ATP1A2 (113933054): sodium/potassium-transporting ATPase subunit alpha-2 [K01539; EC 7.2.2.13]
113933076: sodium/potassium-transporting ATPase subunit alpha-4 isoform X1 [K01539; EC 7.2.2.13]
ATP1A3 (113936608): sodium/potassium-transporting ATPase subunit alpha-3 isoform X1 [K01539; EC 7.2.2.13]
ATP1B2 (113908284): sodium/potassium-transporting ATPase subunit beta [K01540]
ATP1B3 (113918036): sodium/potassium-transporting ATPase subunit beta [K01540]
ATP1B4 (113931250): sodium/potassium-transporting ATPase subunit beta [K01540]
ATP1B1 (113931936): sodium/potassium-transporting ATPase subunit beta [K01540]
PIK3R3 (113911688): phosphatidylinositol 3-kinase regulatory subunit gamma isoform X1 [K02649]
PIK3R2 (113917179): phosphatidylinositol 3-kinase regulatory subunit beta [K02649]
PIK3R1 (113928897): phosphatidylinositol 3-kinase regulatory subunit alpha isoform X1 [K02649]
AKT1 (113910017): RAC-alpha serine/threonine-protein kinase isoform X1 [K04456; EC 2.7.11.1]
AKT3 (113932035): RAC-gamma serine/threonine-protein kinase isoform X1 [K04456; EC 2.7.11.1]
AKT2 (113935537): RAC-beta serine/threonine-protein kinase isoform X1 [K04456; EC 2.7.11.1]
TAS1R2 (113927017): taste receptor type 1 member 2 [K04625]
TAS1R3 (113932780): taste receptor type 1 member 3 [K04626]
CACNA1D (113916795): voltage-dependent L-type calcium channel subunit alpha-1D isoform X2 [K04851]
PLCB2 (113909205): 1-phosphatidylinositol 4,5-bisphosphate phosphodiesterase beta-2 isoform X1 [K05858; EC 3.1.4.11]
PLCB3 (113915286): 1-phosphatidylinositol 4,5-bisphosphate phosphodiesterase beta-3 [K05858; EC 3.1.4.11]
PLCB1 (113937245): 1-phosphatidylinositol 4,5-bisphosphate phosphodiesterase beta-1 isoform X1 [K05858; EC 3.1.4.11]
PLCB4 (113937989): 1-phosphatidylinositol 4,5-bisphosphate phosphodiesterase beta-4 isoform X1 [K05858; EC 3.1.4.11]
SLC2A2 (113918857): MFS transporter, SP family, solute carrier family 2 (facilitated glucose transporter), member 2 [K07593]
SLC2A5 (113937749): MFS transporter, SP family, solute carrier family 2 (facilitated glucose/fructose transporter), member 5 [K08143]
SLC37A4 (113915500): MFS transporter, OPA family, solute carrier family 37 (glycerol-6-phosphate transporter), member 4 [K08171]
MGAM2 (113911844): putative maltase-glucoamylase-like protein FLJ16351 [K12047; EC 3.2.1.20, 3.2.1.3]
MGAM (113912001): maltase-glucoamylase, intestinal isoform X1 [K12047; EC 3.2.1.20, 3.2.1.3]
113913063: solute carrier family 5 (sodium/glucose cotransporter), member 1 [K14158]
SLC5A1 (113913253): solute carrier family 5 (sodium/glucose cotransporter), member 1 [K14158]
PRKCB (113932280): protein kinase C beta type isoform X1 [K19662; EC 2.7.11.13]
GNAT3 (113911588): guanine nucleotide-binding protein G(t) subunit alpha 3 [K19729]

Name of this pathway: Carbohydrate digestion and absorption - Zalophus californianus (California sea lion)
KEGG pathway zca04973
Class: Organismal Systems > Digestive system
